Clusters of the STRING functional association network
Organism: Pseudomonas aeruginosa

Protein secretion by the type VI secretion system: hcpC (Secreted protein Hcp); hcpA (Secreted protein Hcp); PA1656 (Hypothetical protein); PA1657 (Conserved hypothetical protein); PA1658 (Conserved hypothetical protein); PA1659 (Hypothetical protein); PA1660 (Hypothetical protein); PA1661 (Hypothetical protein); PA1662 (Probable ClpA/B-type protease); PA1663 (Probable transcriptional regulator); PA1664 (Hypothetical protein); PA1665 (Hypothetical protein); PA1666 (Hypothetical protein); PA1667 (Hypothetical protein); PA1668 (Hypothetical protein); PA1669 (Hypothetical protein); stp1 (Serine/threonine phosphoprotein phosphatase Stp1); stk1 (Serine-threonine kinase Stk1); PA5265 (Hypothetical protein); PA5266 (Conserved hypothetical protein); hcpB (Secreted protein Hcp)
Protein secretion by the type VI secretion system: PA1656 (Hypothetical protein); PA1657 (Conserved hypothetical protein); PA1658 (Conserved hypothetical protein); PA1659 (Hypothetical protein); PA1660 (Hypothetical protein); PA1661 (Hypothetical protein); PA1662 (Probable ClpA/B-type protease); PA1663 (Probable transcriptional regulator); PA1665 (Hypothetical protein); PA1666 (Hypothetical protein); PA1667 (Hypothetical protein); PA1668 (Hypothetical protein); PA1669 (Hypothetical protein)
Mixed, incl. IcmF-related, and Forkhead associated domain: PA1665 (Hypothetical protein); PA1666 (Hypothetical protein); PA1667 (Hypothetical protein); PA1668 (Hypothetical protein); PA1669 (Hypothetical protein)
Lipid A biosynthesis, and Cytidylyltransferase activity: kdsB (3-deoxy-manno-octulosonate cytidylyltransferase); lpxK (Tetraacyldisaccharide 4*-kinase); lpxB (Lipid A-disaccharide synthase); lpxA (UDP-N-acetylglucosamine acyltransferase); lpxD (UDP-3-O-[3-hydroxylauroyl] glucosamine N-acyltransferase); lpxC (UDP-3-O-acyl-N-acetylglucosamine deacetylase); waaA (3-deoxy-D-manno-octulosonic-acid (KDO) transferase)
Mixed, incl. Hcp1-like superfamily, and Type VI secretion system effector, Hcp: hcpC (Secreted protein Hcp); hcpA (Secreted protein Hcp); PA5265 (Hypothetical protein); PA5266 (Conserved hypothetical protein); hcpB (Secreted protein Hcp)
Mostly uncharacterized, incl. Type VI secretion system protein TssA-like, and Gp5, C-terminal: PA2360 (Hypothetical protein); PA2361 (Hypothetical protein); PA2362 (Hypothetical protein); PA2363 (Hypothetical protein); PA2364 (Hypothetical protein); PA2365 (Conserved hypothetical protein); PA2366 (Uricase PuuD); PA2367 (Hypothetical protein); PA2368 (Hypothetical protein); PA2369 (Hypothetical protein); PA2370 (Hypothetical protein); PA2371 (Probable ClpA/B-type protease); PA2373 (Conserved hypothetical protein)
Mixed, incl. TssC1, C-terminal, and AAA+ ATPase ClpV1: PA2365 (Conserved hypothetical protein); PA2366 (Uricase PuuD); PA2367 (Hypothetical protein); PA2369 (Hypothetical protein); PA2370 (Hypothetical protein); PA2371 (Probable ClpA/B-type protease)
Mixed, incl. Biofilm formation - Pseudomonas aeruginosa, and Type VI secretion system, RhsGE-associated Vgr protein: PA0070 (Hypothetical protein); PA0071 (Hypothetical protein); PA0072 (Hypothetical protein); PA0073 (Probable ATP-binding component of ABC transporter); ppkA (Serine/threonine protein kinase PpkA); pppA (PppA); PA0076 (Hypothetical protein); icmF1 (IcmF1); PA0078 (Hypothetical protein); PA0079 (Hypothetical protein); PA0080 (Hypothetical protein); fha1 (Fha1); PA0082 (Hypothetical protein); PA0083 (Conserved hypothetical protein); PA0084 (Conserved hypothetical protein); hcp1 (Hcp1); PA0086 (Hypothetical protein); PA0087 (Hypothetical protein); PA0088 (Hypothetical protein); PA0089 (Hypothetical protein); clpV1 (ClpV1); vgrG1 (VgrG1); vgrG1b (Conserved hypothetical protein); PA0096 (Hypothetical protein); PA0097 (Hypothetical protein); PA0098 (Hypothetical protein); tse7 (Hypothetical protein); tsi7 (Hypothetical protein); PA0101 (Hypothetical protein)
Biofilm formation - Pseudomonas aeruginosa, and Tetratricopeptide repeat: ppkA (Serine/threonine protein kinase PpkA); pppA (PppA); PA0076 (Hypothetical protein); icmF1 (IcmF1); PA0078 (Hypothetical protein); PA0079 (Hypothetical protein); PA0080 (Hypothetical protein); fha1 (Fha1); PA0082 (Hypothetical protein); PA0083 (Conserved hypothetical protein); PA0084 (Conserved hypothetical protein); hcp1 (Hcp1); PA0086 (Hypothetical protein); PA0087 (Hypothetical protein); PA0088 (Hypothetical protein); PA0089 (Hypothetical protein); clpV1 (ClpV1); vgrG1 (VgrG1)
Mixed, incl. Tetratricopeptide repeat, and TssC1, C-terminal: PA0078 (Hypothetical protein); PA0083 (Conserved hypothetical protein); PA0084 (Conserved hypothetical protein); hcp1 (Hcp1); PA0086 (Hypothetical protein); PA0087 (Hypothetical protein); PA0088 (Hypothetical protein); PA0089 (Hypothetical protein); clpV1 (ClpV1); vgrG1 (VgrG1)
Mixed, incl. Tetratricopeptide repeat, and Type VI secretion, TssG: PA0078 (Hypothetical protein); PA0086 (Hypothetical protein); PA0087 (Hypothetical protein); PA0088 (Hypothetical protein); PA0089 (Hypothetical protein)
Mixed, incl. IcmF-related, and Forkhead associated domain: ppkA (Serine/threonine protein kinase PpkA); pppA (PppA); PA0076 (Hypothetical protein); icmF1 (IcmF1); fha1 (Fha1)
Mixed, incl. Armadillo-type fold, and Deoxyribonuclease I activity: PA0096 (Hypothetical protein); PA0097 (Hypothetical protein); PA0098 (Hypothetical protein); tse7 (Hypothetical protein); tsi7 (Hypothetical protein); PA0101 (Hypothetical protein)
Mixed, incl. Toxin sequestering activity, and Host membrane: tsi6 (Hypothetical protein); tse6 (Hypothetical protein); eagT6 (Hypothetical protein); tse1 (Hypothetical protein); tsi1 (Hypothetical protein); tse5 (Conserved hypothetical protein); vgrG1c (Conserved hypothetical protein); tse2 (Hypothetical protein); tsi2 (Hypothetical protein); tse3 (Hypothetical protein); tsi3 (Hypothetical protein)
Mixed, incl. Host membrane, and Calcium: tse1 (Hypothetical protein); tsi1 (Hypothetical protein); tse2 (Hypothetical protein); tsi2 (Hypothetical protein); tse3 (Hypothetical protein); tsi3 (Hypothetical protein)
Toxin sequestering activity, and Gp5, C-terminal: tsi6 (Hypothetical protein); tse6 (Hypothetical protein); eagT6 (Hypothetical protein); tse5 (Conserved hypothetical protein); vgrG1c (Conserved hypothetical protein)
Mixed, incl. Tle cognate immunity protein 4, C-terminal domain, and Putative type VI secretion system Rhs element Vgr: PA0259 (Hypothetical protein); PA0260 (Hypothetical protein); PA0261 (Hypothetical protein); vgrG2b (Conserved hypothetical protein); PA1508 (Hypothetical protein); PA1509 (Hypothetical protein); PA1510 (Hypothetical protein); vgrG2a (Conserved hypothetical protein); vgrG4b (Conserved hypothetical protein); pldA (Product name confidence: Class 1 (Function experimentally demonstrated); PA3488 (Hypothetical protein); PA3497 (Hypothetical protein); PA4498 (Probable metallopeptidase)
Mixed, incl. Creatinase/Aminopeptidase P/Spt16, N-terminal, and Putative type VI secretion system Rhs element Vgr: PA0259 (Hypothetical protein); PA0260 (Hypothetical protein); PA0261 (Hypothetical protein); vgrG2b (Conserved hypothetical protein); PA4498 (Probable metallopeptidase)
Mixed, incl. Domain of unknown function DUF2235, and Domain of unknown function DUF4123: PA3290 (Hypothetical protein); PA3291 (Hypothetical protein); PA3293 (Hypothetical protein); PA3294 (Hypothetical protein); PA3295 (Probable HIT family protein)
Mostly uncharacterized, incl. Protein of unknown function (DUF805), and Acylglycerol O-acyltransferase activity: PA0045 (Hypothetical protein); PA0046 (Hypothetical protein); PA0047 (Hypothetical protein); PA0126 (Hypothetical protein); PA0277 (Conserved hypothetical protein); PA0332 (Hypothetical protein); PA0563 (Conserved hypothetical protein); PA0659 (Hypothetical protein); PA1126 (Hypothetical protein); PA1313 (Probable major facilitator superfamily (MFS) transporter); PA1314 (Hypothetical protein); PA1506 (Hypothetical protein); PA2536 (Probable phosphatidate cytidylyltransferase); PA2537 (Probable acyltransferase); PA2538 (Hypothetical protein); PA2539 (Conserved hypothetical protein); PA2540 (Conserved hypothetical protein); PA2541 (Probable CDP-alcohol phosphatidyltransferase); PA3021 (Hypothetical protein); PA3267 (Hypothetical protein); PA3619 (Hypothetical protein); PA3716 (Hypothetical protein); PA3727 (Hypothetical protein); PA3728 (Hypothetical protein); PA3729 (Conserved hypothetical protein); PA3730 (Hypothetical protein); PA3731 (Conserved hypothetical protein); PA3732 (Conserved hypothetical protein); PA4317 (Hypothetical protein); PA4318 (Hypothetical protein); PA4319 (Conserved hypothetical protein); PA4320 (Hypothetical protein); PA4321 (Hypothetical protein); PA4322 (Conserved hypothetical protein); PA4323 (Hypothetical protein); rtcR (Transcriptional regulator RtcR); PA4582 (Conserved hypothetical protein); PA4583 (Conserved hypothetical protein); PA4584 (Conserved hypothetical protein); rtcA (RNA 3'-terminal phosphate cyclase); PA4586 (Hypothetical protein); PA4828 (Conserved hypothetical protein); PA5113 (Hypothetical protein); PA5114 (Hypothetical protein); PA5273 (Hypothetical protein)
Mostly uncharacterized, incl. Protein of unknown function (DUF805), and Acylglycerol O-acyltransferase activity: PA0332 (Hypothetical protein); PA0563 (Conserved hypothetical protein); PA0659 (Hypothetical protein); PA1126 (Hypothetical protein); PA1506 (Hypothetical protein); PA2536 (Probable phosphatidate cytidylyltransferase); PA2537 (Probable acyltransferase); PA2538 (Hypothetical protein); PA2539 (Conserved hypothetical protein); PA2540 (Conserved hypothetical protein); PA2541 (Probable CDP-alcohol phosphatidyltransferase); PA3021 (Hypothetical protein); PA3267 (Hypothetical protein); PA3727 (Hypothetical protein); PA3728 (Hypothetical protein); PA3729 (Conserved hypothetical protein); PA3730 (Hypothetical protein); PA3731 (Conserved hypothetical protein); PA3732 (Conserved hypothetical protein); PA4317 (Hypothetical protein); PA4318 (Hypothetical protein); PA4319 (Conserved hypothetical protein); PA4320 (Hypothetical protein); PA4321 (Hypothetical protein); PA4322 (Conserved hypothetical protein); PA4323 (Hypothetical protein); rtcR (Transcriptional regulator RtcR); PA4582 (Conserved hypothetical protein); PA4583 (Conserved hypothetical protein); PA4584 (Conserved hypothetical protein); rtcA (RNA 3'-terminal phosphate cyclase); PA4586 (Hypothetical protein); PA4828 (Conserved hypothetical protein); PA5113 (Hypothetical protein); PA5114 (Hypothetical protein); PA5273 (Hypothetical protein)
Mostly uncharacterized, incl. Protein of unknown function (DUF805), and Acylglycerol O-acyltransferase activity: PA0332 (Hypothetical protein); PA0563 (Conserved hypothetical protein); PA0659 (Hypothetical protein); PA1126 (Hypothetical protein); PA2536 (Probable phosphatidate cytidylyltransferase); PA2537 (Probable acyltransferase); PA2538 (Hypothetical protein); PA2539 (Conserved hypothetical protein); PA2540 (Conserved hypothetical protein); PA2541 (Probable CDP-alcohol phosphatidyltransferase); PA3021 (Hypothetical protein); PA3267 (Hypothetical protein); PA3727 (Hypothetical protein); PA3728 (Hypothetical protein); PA3729 (Conserved hypothetical protein); PA3730 (Hypothetical protein); PA3731 (Conserved hypothetical protein); PA3732 (Conserved hypothetical protein); PA4317 (Hypothetical protein); PA4318 (Hypothetical protein); PA4319 (Conserved hypothetical protein); PA4320 (Hypothetical protein); PA4321 (Hypothetical protein); PA4322 (Conserved hypothetical protein); PA4323 (Hypothetical protein); PA4828 (Conserved hypothetical protein); PA5113 (Hypothetical protein); PA5114 (Hypothetical protein); PA5273 (Hypothetical protein)
Mostly uncharacterized, incl. Acylglycerol O-acyltransferase activity, and RDD family: PA2536 (Probable phosphatidate cytidylyltransferase); PA2537 (Probable acyltransferase); PA2538 (Hypothetical protein); PA2539 (Conserved hypothetical protein); PA2540 (Conserved hypothetical protein); PA2541 (Probable CDP-alcohol phosphatidyltransferase); PA3267 (Hypothetical protein); PA3727 (Hypothetical protein); PA3728 (Hypothetical protein); PA3729 (Conserved hypothetical protein); PA3730 (Hypothetical protein); PA3731 (Conserved hypothetical protein); PA3732 (Conserved hypothetical protein); PA4317 (Hypothetical protein); PA4318 (Hypothetical protein); PA4319 (Conserved hypothetical protein); PA4320 (Hypothetical protein); PA4321 (Hypothetical protein); PA4322 (Conserved hypothetical protein); PA4323 (Hypothetical protein); PA5113 (Hypothetical protein); PA5114 (Hypothetical protein)
Mostly uncharacterized, incl. Acylglycerol O-acyltransferase activity, and RDD family: PA2536 (Probable phosphatidate cytidylyltransferase); PA2537 (Probable acyltransferase); PA2538 (Hypothetical protein); PA2539 (Conserved hypothetical protein); PA2540 (Conserved hypothetical protein); PA2541 (Probable CDP-alcohol phosphatidyltransferase); PA3267 (Hypothetical protein); PA4317 (Hypothetical protein); PA4318 (Hypothetical protein); PA4319 (Conserved hypothetical protein); PA4320 (Hypothetical protein); PA4321 (Hypothetical protein); PA4322 (Conserved hypothetical protein); PA4323 (Hypothetical protein); PA5113 (Hypothetical protein); PA5114 (Hypothetical protein)
Mixed, incl. RDD family, and Domain of unknown function (DUF4129): PA4318 (Hypothetical protein); PA4319 (Conserved hypothetical protein); PA4320 (Hypothetical protein); PA4321 (Hypothetical protein); PA4322 (Conserved hypothetical protein); PA4323 (Hypothetical protein)
Mixed, incl. Cytidylyltransferase family, and Protein-tyrosine phosphatase-like: PA2536 (Probable phosphatidate cytidylyltransferase); PA2537 (Probable acyltransferase); PA2539 (Conserved hypothetical protein); PA2540 (Conserved hypothetical protein); PA2541 (Probable CDP-alcohol phosphatidyltransferase)
Mixed, incl. PLD-like domain, and ATPase, dynein-related, AAA domain: PA3727 (Hypothetical protein); PA3728 (Hypothetical protein); PA3729 (Conserved hypothetical protein); PA3730 (Hypothetical protein); PA3731 (Conserved hypothetical protein); PA3732 (Conserved hypothetical protein)
Ligase activity, forming phosphoric ester bonds, and Band-7 stomatin-like: rtcR (Transcriptional regulator RtcR); PA4582 (Conserved hypothetical protein); PA4583 (Conserved hypothetical protein); PA4584 (Conserved hypothetical protein); rtcA (RNA 3'-terminal phosphate cyclase)
Mixed, incl. WD40-like beta propeller, and TolB amino-terminal domain: PA0045 (Hypothetical protein); PA0046 (Hypothetical protein); PA0047 (Hypothetical protein); PA0126 (Hypothetical protein); PA0277 (Conserved hypothetical protein); PA3619 (Hypothetical protein); PA3716 (Hypothetical protein)
DNA2/NAM7-like helicase, and 4Fe-4S single cluster domain: PA2725 (Probable chaperone); PA2726 (Probable radical activating enzyme); PA2727 (Hypothetical protein); PA2728 (Hypothetical protein); PA2729 (Hypothetical protein)
Mixed, incl. Bacteriocin transport, and Four-way junction helicase activity: pmpR (pqsR-mediated PQS regulator, PmpR); ruvC (Holliday junction resolvase RuvC); ruvA (Holliday junction DNA helicase RuvA); ruvB (Holliday junction DNA helicase RuvB); tolQ (TolQ protein); tolR (TolR protein); tolA (TolA protein); tolB (TolB protein); oprL (Peptidoglycan associated lipoprotein OprL precursor); cpoB (Conserved hypothetical protein)
Mixed, incl. Domain of unknown function DUF4123, and Protein of unknown function DUF2804: PA0144 (Hypothetical protein); PA0805 (Hypothetical protein); PA0855 (Hypothetical protein); PA2763 (Hypothetical protein); PA3904 (Hypothetical protein); PA3905 (Hypothetical protein); PA3906 (Hypothetical protein); PA3907 (Hypothetical protein); PA3908 (Hypothetical protein); PA4677 (Hypothetical protein)
Mixed, incl. Protein of unknown function DUF2804, and Nucleoside 2-deoxyribosyltransferase: PA0144 (Hypothetical protein); PA0805 (Hypothetical protein); PA0855 (Hypothetical protein); PA2763 (Hypothetical protein); PA4677 (Hypothetical protein)
Protein import, and Protein trimerization: tolQ (TolQ protein); tolR (TolR protein); tolB (TolB protein); oprL (Peptidoglycan associated lipoprotein OprL precursor); cpoB (Conserved hypothetical protein)
Mixed, incl. Domain of unknown function DUF4123, and PAAR motif: PA3904 (Hypothetical protein); PA3905 (Hypothetical protein); PA3906 (Hypothetical protein); PA3907 (Hypothetical protein); PA3908 (Hypothetical protein)
Mixed, incl. AcoX-like, and Aldose 1-epimerase: PA1133 (Hypothetical protein); PA1134 (Hypothetical protein); PA1325 (Conserved hypothetical protein); PA1327 (Probable protease); PA1571 (Hypothetical protein); PA1572 (Conserved hypothetical protein); PA1573 (Conserved hypothetical protein); PA3185 (Hypothetical protein); PA3317 (Hypothetical protein); PA3318 (Hypothetical protein)
Mixed, incl. Aldose 1-epimerase, and Domain of unknown function DUF4440: PA1325 (Conserved hypothetical protein); PA1327 (Probable protease); PA3185 (Hypothetical protein); PA3317 (Hypothetical protein); PA3318 (Hypothetical protein)
Mixed, incl. AcoX-like, and Protein-disulfide reductase activity: PA1133 (Hypothetical protein); PA1134 (Hypothetical protein); PA1571 (Hypothetical protein); PA1572 (Conserved hypothetical protein); PA1573 (Conserved hypothetical protein)
Mostly uncharacterized, incl. TM2 domain, and Ion channel: PA0821 (Hypothetical protein); PA0822 (Hypothetical protein); PA0823 (Hypothetical protein); PA0825 (Hypothetical protein); PA0914 (Hypothetical protein); PA1304 (Probable oligopeptidase); PA1305 (Hypothetical protein); PA1306 (Probable HIT family protein); PA1307 (Conserved hypothetical protein); PA1308 (Hypothetical protein); PA1495 (Hypothetical protein); PA1496 (Probable potassium channel); PA1824 (Conserved hypothetical protein); rarD (Hypothetical protein); PA3474 (Conserved hypothetical protein); PA3867 (Probable DNA invertase); PA5333 (Conserved hypothetical protein); PA5335 (Conserved hypothetical protein)
Mixed, incl. TM2 domain, and VRR-NUC domain: PA0821 (Hypothetical protein); PA0822 (Hypothetical protein); PA0823 (Hypothetical protein); PA0825 (Hypothetical protein); PA0914 (Hypothetical protein); PA1304 (Probable oligopeptidase); PA3867 (Probable DNA invertase)
